Photosynthesis > photophosphorylation > photosystem II > photosynthetic acclimation > non-photochemical quenching (NPQ) > qE/qZ-type quenching
Saccharum spontaneum, MapMan bin assignment (PLAZA 5.0)

Identifier: 1.1.1.5.3.1
Parent bin: Photosynthesis > photophosphorylation > photosystem II > photosynthetic acclimation > non-photochemical quenching (NPQ)
Child terms with annotated genes: Photosynthesis > photophosphorylation > photosystem II > photosynthetic acclimation > non-photochemical quenching (NPQ) > qE/qZ-type quenching > pH-sensor protein (PsbS) (5); Photosynthesis > photophosphorylation > photosystem II > photosynthetic acclimation > non-photochemical quenching (NPQ) > qE/qZ-type quenching > xanthophyll cycle (6); Photosynthesis > photophosphorylation > photosystem II > photosynthetic acclimation > non-photochemical quenching (NPQ) > qE/qZ-type quenching > regulatory protein (FLAP1) (6); Photosynthesis > photophosphorylation > photosystem II > photosynthetic acclimation > non-photochemical quenching (NPQ) > qE/qZ-type quenching > regulatory protein (DLDG1) (5)

Photosynthesis > photophosphorylation > photosystem II > photosynthetic acclimation > non-photochemical quenching (NPQ) > qE/qZ-type quenching > pH-sensor protein (PsbS) (5):
Sspon.03G0002090-3D Sspon.05G0036730-1D Sspon.03G0002090-1P Sspon.03G0002090-2C Sspon.03G0002090-1A

Photosynthesis > photophosphorylation > photosystem II > photosynthetic acclimation > non-photochemical quenching (NPQ) > qE/qZ-type quenching > xanthophyll cycle (6):
- Sspon.05G0025550-1B
- Sspon.05G0025550-2C
- Sspon.05G0013040-1A
- Sspon.05G0013040-3D
- Sspon.05G0013040-2C
- Sspon.05G0025550-1T

Photosynthesis > photophosphorylation > photosystem II > photosynthetic acclimation > non-photochemical quenching (NPQ) > qE/qZ-type quenching > regulatory protein (FLAP1) (6):
Sspon.01G0025450-1A, Sspon.01G0025450-2B, Sspon.01G0025450-3C, Sspon.06G0024380-1B, Sspon.06G0024380-2C, Sspon.06G0024380-3D

Photosynthesis > photophosphorylation > photosystem II > photosynthetic acclimation > non-photochemical quenching (NPQ) > qE/qZ-type quenching > regulatory protein (DLDG1) (5):
Sspon.01G0000550-1T, Sspon.01G0000550-4D, Sspon.01G0000550-3C, Sspon.01G0000550-2B, Sspon.01G0000550-1A
